5-phospho-alpha-D-ribose 1-diphosphate biosynthesis in Halosimplex pelagicum

Class: Metabolic intermediate biosynthesis. Proteins placed by automatic annotation (unreviewed entries).

Sub-pathway: 5-phospho-alpha-D-ribose 1-diphosphate from D-ribose 5-phosphate (route I)
Step 1 of 1: ribose-phosphate diphosphokinase (EC 2.7.6.1). Genes: prs (HZS54_03180, A0A7D5TFR7)
  D-ribose 5-phosphate + ATP = 5-phospho-alpha-D-ribose 1-diphosphate + AMP + H(+) [RHEA:15609]
